EMBL GEMs Vitreoscilla filiformis ATCC 15551: Glycine, serine and threonine metabolism
Organism: Vitreoscilla filiformis ATCC 15551
4 reactions and 1 gene.
The model file names no subsystems; reactions are grouped by the subsystem or pathway that their identifiers have in BiGG, VMH, KEGG or MetaCyc, so a group may be only a fragment of its pathway.

- Glycine betaine + L-Homocysteine → L-Methionine + N,N-Dimethylglycine in the cytosol. Betaine-homocysteine S-methyltransferase (EC 2.1.1.5), no gene assigned.
- FAD + H2O + N,N-Dimethylglycine ⇌ FADH2 + Formaldehyde + Sarcosine in the cytosol. DMGDH, no gene assigned.
- NAD+ + Dihydrolipoyl carrier protein LarG → H+ + NADH + Lipoyl carrier protein LarG in the cytosol. Dihydrolipoamide dehydrogenase, no gene assigned.
- L-Serine → H+ + Pyruvate + Ammonia in the cytosol. SER AL (EC 4.3.1.19), encoded by WP_089417545.1.